Efferocytosis - Salipiger sp. CCB-MM3
KEGG pathway yan04148
Organism: Salipiger sp. CCB-MM3 (Prokaryotes > Bacteria > Alphaproteobacteria > Salipiger)
Projected from a reference pathway through KEGG orthologs, so not all of it need apply to this organism.
Class: Cellular Processes > Transport and catabolism

## Genes
* AYJ57_16310: arginase [K01476; EC 3.5.3.1]
* AYJ57_17585: arginase [K01476; EC 3.5.3.1]
* AYJ57_10300: ornithine decarboxylase [K01581; EC 4.1.1.17]
* AYJ57_05690: ubiquinol-cytochrome c reductase iron-sulfur subunit [K00411; EC 7.1.1.8]
